A KEGG organism pathway
Organism: Fusobacterium watanabei (Prokaryotes > Bacteria > Fusobacteriota > Fusobacterium)
The steps and any description are KEGG's general ones. This genome's genes are matched to them by orthology.
Only part of this genome's gene assignments is listed here.

## Reactions
Glycerol => sn-Glycerol 3-phosphate. ATP + Glycerol <=> ADP + sn-Glycerol 3-phosphate (R00847, EC 2.7.1.30). Catalysed by glycerol kinase: glpK (CCUG74246_00780).
Glycerone => Glycerone phosphate. Phosphoenolpyruvate + Glycerone <=> Pyruvate + Glycerone phosphate (R01012, EC 2.7.1.121). Catalysed by phosphoenolpyruvate---glycerone phosphotransferase subunit DhaK: dhaK (CCUG74246_00785); phosphoenolpyruvate---glycerone phosphotransferase subunit DhaL: dhaL (CCUG74246_00790); phosphoenolpyruvate---glycerone phosphotransferase subunit DhaM: dhaM (CCUG74246_00795).
D-Glyceraldehyde <=> D-Glycerate. D-Glyceraldehyde + NAD+ + H2O <=> D-Glycerate + NADH + H+ (R01752, EC 1.2.1.3). Catalysed by aldehyde dehydrogenase (NAD+): adhE (CCUG74246_09065).
Acyl-[acyl-carrier protein] => Acyl phosphate. Acyl-[acyl-carrier protein] + Orthophosphate <=> Acyl phosphate + Acyl-carrier protein (R12240, EC 2.3.1.274). Catalysed by phosphate acyltransferase: plsX (CCUG74246_00610).

This pathway is Glycerolipid metabolism - Fusobacterium watanabei.
KEGG pathway fwt00561
Class: Metabolism > Lipid metabolism
